Anaplerotic Reactions in Paenibacillus curdlanolyticus YK9
Subsystem of EMBL GEMs Paenibacillus curdlanolyticus YK9, a genome-scale metabolic model of Paenibacillus curdlanolyticus YK9. It holds 4 reactions and 5 genes.
The model file names no subsystems; reactions are grouped by the subsystem or pathway that their identifiers have in BiGG, VMH, KEGG or MetaCyc, so a group may be only a fragment of its pathway.

1. Malic enzyme (NADP), EC 1.1.1.40
   L-Malate + Nicotinamide adenine dinucleotide phosphate → CO2 + Nicotinamide adenine dinucleotide phosphate - reduced + Pyruvate  (cytosol)
   Genes: WP_006037563.1

2. Inorganic diphosphatase, EC 3.6.1.1
   H2O + Diphosphate → H+ + 2 Phosphate  (cytosol)
   Genes: WP_006036138.1 or WP_006039166.1 or WP_006039747.1

3. Inorganic triphosphatase, EC 3.6.1.25
   H2O + Inorganic triphosphate → H+ + Phosphate + Diphosphate  (cytosol)
   Genes: WP_006039747.1

4. Phosphoenolpyruvate carboxylase, EC 4.1.1.31
   CO2 + H2O + Phosphoenolpyruvate → H+ + Oxaloacetate + Phosphate  (cytosol)
   Genes: WP_006037902.1